Carbamoyl phosphate degradation in Clostridium frigidicarnis

Class: Metabolic intermediate metabolism. Proteins placed by automatic annotation (unreviewed entries).

Sub-pathway: CO(2) and NH(3) from carbamoyl phosphate
Step 1 of 1: carbamate kinase (EC 2.7.2.2). Genes: SAMN04488528_100479 (A0A1I0W665)
  hydrogencarbonate + NH4(+) + ATP = carbamoyl phosphate + ADP + H2O + H(+) [RHEA:10152]
